# GBF3 targets

Organism: Arabidopsis thaliana
Source: PlantRegMap

Targets from ChIP-seq or literature (1056):
5PTASE11, AAC2, AAO2, ABCA4, ABCB24, ABCC13, ABCF2, ABCG11, ABCG6, ABCG7, ACA1, ACL, ACLA-1, ADAP, ADG1, ADR1-L1, ADR1-L2, AGC2-1, AGP41, AHG1, AIG2L, AK3, ALC, ALIS1, ALMT9,
AMY1, AN, AOS, APD2, APG8H, APL4, APO3, APX2, ARASP, ARCK1, AT1G02020, AT1G02260, AT1G02990, AT1G03370, AT1G03510, AT1G03540, AT1G03746, AT1G04425, AT1G04560, AT1G04778, AT1G04970, AT1G05070, AT1G05120, AT1G05440, AT1G05510,
AT1G06020, AT1G06200, AT1G06360, AT1G07128, AT1G07450, AT1G07470, AT1G07500, AT1G07560, AT1G07728, AT1G08910, AT1G09483, AT1G09740, AT1G10095, AT1G11050, AT1G11070, AT1G11630, AT1G12000, AT1G12080, AT1G12300, AT1G12450, AT1G12490, AT1G12650, AT1G12830, AT1G13000, AT1G13370,
AT1G13470, AT1G14270, AT1G14500, AT1G14650, AT1G15010, AT1G16650, AT1G17430, AT1G17850, AT1G17860, AT1G18382, AT1G19485, AT1G19740, AT1G19980, AT1G20490, AT1G20670, AT1G20750, AT1G20816, AT1G22410, AT1G23100, AT1G23830, AT1G25240, AT1G25375, AT1G26370, AT1G26420, AT1G26515,
AT1G26580, AT1G26940, AT1G27520, AT1G28070, AT1G28120, AT1G28640, AT1G29025, AT1G29420, AT1G29880, AT1G30290, AT1G30680, AT1G32760, AT1G32920, AT1G33250, AT1G34640, AT1G36390, AT1G43610, AT1G44830, AT1G45248, AT1G47380, AT1G47395, AT1G47400, AT1G47480, AT1G48540, AT1G49220,
AT1G49230, AT1G50830, AT1G50910, AT1G50920, AT1G51090, AT1G52155, AT1G52420, AT1G53080, AT1G53450, AT1G54520, AT1G54640, AT1G54860, AT1G55240, AT1G55390, AT1G55690, AT1G55800, AT1G55820, AT1G56045, AT1G56140, AT1G56230, AT1G59950, AT1G60630, AT1G60970, AT1G61750, AT1G62030,
AT1G62270, AT1G62590, AT1G62730, AT1G62780, AT1G63610, AT1G63855, AT1G64625, AT1G65250, AT1G65690, AT1G66250, AT1G66830, AT1G67856, AT1G68350, AT1G68980, AT1G69710, AT1G70581, AT1G70600, AT1G70780, AT1G70782, AT1G70990, AT1G72250, AT1G72390, AT1G72570, AT1G73200, AT1G73860,
AT1G74300, AT1G74390, AT1G74790, AT1G75200, AT1G76940, AT1G76980, AT1G78500, AT2G01080, AT2G01720, AT2G01920, AT2G02440, AT2G02750, AT2G03380, AT2G03550, AT2G03667, AT2G03690, AT2G04080, AT2G04740, AT2G05185, AT2G05430, AT2G05765, AT2G05812, AT2G12190, AT2G14510, AT2G16660,
AT2G17295, AT2G17650, AT2G17975, AT2G18193, AT2G18890, AT2G19650, AT2G19802, AT2G19870, AT2G20142, AT2G20835, AT2G21500, AT2G21510, AT2G22530, AT2G22650, AT2G22660, AT2G22955, AT2G23360, AT2G23370, AT2G24800, AT2G25070, AT2G26370, AT2G28330, AT2G28460, AT2G28625, AT2G29710,
AT2G30460, AT2G30820, AT2G30945, AT2G30984, AT2G31610, AT2G31710, AT2G32040, AT2G32650, AT2G33006, AT2G36290, AT2G36350, AT2G36940, AT2G36950, AT2G37670, AT2G37870, AT2G38800, AT2G38823, AT2G39260, AT2G39280, AT2G40070, AT2G40820, AT2G42190, AT2G42485, AT2G42560, AT2G43260,
AT2G45695, AT2G46192, AT2G46850, AT2G47680, AT2G48130, AT3G01160, AT3G01322, AT3G01740, AT3G02065, AT3G02510, AT3G02630, AT3G02710, AT3G03341, AT3G03420, AT3G05130, AT3G05180, AT3G05858, AT3G05980, AT3G06145, AT3G06280, AT3G07090, AT3G07170, AT3G07200, AT3G07830, AT3G07900,
AT3G07950, AT3G08520, AT3G08530, AT3G08840, AT3G08930, AT3G09000, AT3G09800, AT3G10090, AT3G10310, AT3G11385, AT3G11620, AT3G11640, AT3G12410, AT3G12830, AT3G13940, AT3G14750, AT3G14860, AT3G14910, AT3G15940, AT3G16180, AT3G16565, AT3G16840, AT3G17430, AT3G17500, AT3G17520,
AT3G18620, AT3G18640, AT3G19240, AT3G19400, AT3G20370, AT3G20650, AT3G20690, AT3G21600, AT3G23170, AT3G23180, AT3G23300, AT3G23633, AT3G24240, AT3G25240, AT3G25510, AT3G25600, AT3G26000, AT3G26480, AT3G26630, AT3G26890, AT3G27415, AT3G27470, AT3G27540, AT3G27865, AT3G28570,
AT3G28770, AT3G29000, AT3G29375, AT3G42660, AT3G43110, AT3G43850, AT3G45050, AT3G45965, AT3G46490, AT3G46700, AT3G46720, AT3G47250, AT3G47540, AT3G47670, AT3G47680, AT3G48140, AT3G48660, AT3G49710, AT3G50190, AT3G50682, AT3G50940, AT3G51130, AT3G51171, AT3G51510, AT3G52100,
AT3G53010, AT3G53390, AT3G53580, AT3G54830, AT3G55140, AT3G55240, AT3G55310, AT3G55600, AT3G55640, AT3G55780, AT3G56120, AT3G56290, AT3G57420, AT3G57460, AT3G57470, AT3G57680, AT3G57950, AT3G57980, AT3G58180, AT3G58540, AT3G58600, AT3G58660, AT3G59130, AT3G59210, AT3G59780,
AT3G61010, AT3G61290, AT3G62360, AT3G62380, AT3G62470, AT3G62630, AT3G62870, AT3G63510, AT4G01455, AT4G01590, AT4G02465, AT4G02620, AT4G02630, AT4G03000, AT4G04460, AT4G05310, AT4G05350, AT4G05470, AT4G05475, AT4G07825, AT4G08280, AT4G09500, AT4G09520, AT4G09965, AT4G09970,
AT4G10360, AT4G10500, AT4G10815, AT4G10925, AT4G10955, AT4G11000, AT4G11655, AT4G11910, AT4G12790, AT4G13030, AT4G13130, AT4G13495, AT4G13575, AT4G14230, AT4G14360, AT4G14805, AT4G14980, AT4G15020, AT4G15240, AT4G15450, AT4G15563, AT4G16040, AT4G16550, AT4G16745, AT4G16770,
AT4G17180, AT4G17245, AT4G17470, AT4G17486, AT4G17940, AT4G18330, AT4G18670, AT4G19010, AT4G19670, AT4G20320, AT4G20362, AT4G20690, AT4G20860, AT4G20930, AT4G21020, AT4G21300, AT4G22170, AT4G22290, AT4G22530, AT4G22770, AT4G22850, AT4G23510, AT4G23930, AT4G24200, AT4G24275,
AT4G24290, AT4G24370, AT4G24380, AT4G24590, AT4G24610, AT4G24700, AT4G24790, AT4G24840, AT4G26010, AT4G26240, AT4G26280, AT4G26488, AT4G27654, AT4G27660, AT4G27880, AT4G28260, AT4G28330, AT4G29000, AT4G29790, AT4G29870, AT4G30470, AT4G31010, AT4G31360, AT4G32680, AT4G32790,
AT4G33355, AT4G33400, AT4G33620, AT4G34180, AT4G34310, AT4G35140, AT4G35710, AT4G35730, AT4G35820, AT4G35980, AT4G35987, AT4G36945, AT4G37110, AT4G37180, AT4G37530, AT4G37710, AT4G38330, AT4G38930, AT4G39235, AT4G39380, AT4G39530, AT4G40000, AT4G40040, AT4G40042, AT5G01910,
AT5G02050, AT5G02460, AT5G02660, AT5G02830, AT5G02860, AT5G02910, AT5G03495, AT5G03920, AT5G04070, AT5G04120, AT5G04500, AT5G04885, AT5G05220, AT5G05230, AT5G05370, AT5G06400, AT5G06790, AT5G07330, AT5G07730, AT5G07790, AT5G07810, AT5G07860, AT5G08580, AT5G09370, AT5G10960,
AT5G11430, AT5G11960, AT5G13400, AT5G13440, AT5G14011, AT5G14105, AT5G15010, AT5G15620, AT5G16060, AT5G16090, AT5G17160, AT5G17660, AT5G18380, AT5G18700, AT5G18710, AT5G19440, AT5G19730, AT5G19850, AT5G19875, AT5G22460, AT5G22470, AT5G22540, AT5G22545, AT5G22580, AT5G22608,
AT5G23200, AT5G23370, AT5G23760, AT5G24230, AT5G25070, AT5G25510, AT5G25520, AT5G25590, AT5G26200, AT5G26692, AT5G27470, AT5G28160, AT5G29560, AT5G32597, AT5G35370, AT5G35660, AT5G36160, AT5G36925, AT5G37070, AT5G37350, AT5G37650, AT5G38210, AT5G38640, AT5G38700, AT5G40150,
AT5G40290, AT5G40600, AT5G41550, AT5G42000, AT5G42060, AT5G42200, AT5G42510, AT5G42610, AT5G43260, AT5G43403, AT5G44080, AT5G44310, AT5G45020, AT5G45180, AT5G46620, AT5G46840, AT5G46900, AT5G47530, AT5G47920, AT5G48385, AT5G48660, AT5G48900, AT5G49152, AT5G49320, AT5G50100,
AT5G50120, AT5G50140, AT5G50170, AT5G51130, AT5G52180, AT5G52495, AT5G52800, AT5G53260, AT5G53570, AT5G53710, AT5G53750, AT5G53840, AT5G53850, AT5G54520, AT5G56220, AT5G56350, AT5G57150, AT5G57410, AT5G57580, AT5G57830, AT5G58750, AT5G59690, AT5G59840, AT5G60030, AT5G60430,
AT5G60460, AT5G60610, AT5G61220, AT5G61610, AT5G61940, AT5G62800, AT5G62820, AT5G63080, AT5G63085, AT5G63290, AT5G63350, AT5G63410, AT5G63480, AT5G65220, AT5G65650, AT5G65760, AT5G65850, AT5G66070, AT5G66090, AT5G66290, AT5G66520, AT5G66660, AT5G66670, AT5G66755, ATDUF1,
ATG18C, ATGRIP, AtMT4b, ATRAD17, ATS2, ATSERAT3;1, ATTRX4, AUR1, BET10, BGLU27, BGLU9, BHLH101, bHLH121, bHLH34, BNQ2, BOB1, BPC5, BPM3, BSK7, BZIP24, bZIP5, bZIP52, BZIP61, BZS1, C4H,
CAB1, CB5-E, CCL, CDC45, CDI, CDPK19, CDS5, CEN2, CER9, CGR3, CHIL, CHR11, CHR24, CIB22, CID6, CINV2, CKL13, CLC2, CLPP4, CLUB, CMT2, Cpn60beta3, CRK19, CRK29, CRN,
CRR2, CRR21, CST, CYC1BAT, CYCA1;1, CYCA1;2, CYP51G1, CYP705A19, CYP705A22, CYP705A5, CYP705A9, CYP706A1, CYP707A1, CYP707A3, CYP71A15, CYP71B28, CYP71B29, CYP71B4, CYP72A14, CYP79A4P, CYP79B2, CYP81D11, CYP81D8, CYTC-2, CZF1,
DBE1, DEG7, DET3, DGR1, DIC2, DIC3, DiT1, DMC1, DREB19, DRL1, DSS1(V), DTX1, E1 ALPHA, ECP63, ECT6, EDA16, EDA35, EDA4, EDL2, EDR1, EHD1, eIF4E3, EMB1270, emb1417, EMB2453,
EMB2766, EMB2795, EMB3135, EME1B, EMP1, ENA, ENT1, EXL5, FAD5, FC1, Fes1A, FH8, FLA11, FLA8, FLS5, FRS11, FRS5, FRS9, FRU, ftsh10, FTSH12, ftsh9, FtsHi1, FUG1, FUM2,
FUT8, GA20OX1, GA20OX2, GA20OX5, GAD5, GAE6, GASA3, GAUT1, GB2, GBF4, GC6, GER2, GEX2, GH3.1, GHS1, GK-1, GL2, GLB3, GLDP2, GLN1;5, GONST4, GOX3, GPAT2, GPAT8, GR-RBP2,
GR-RBP3, GRF10, GRF7, GRP23, GRP3S, GRP4, GSTU18, GSTU27, GSTU7, HA9, HAC5, HAT22, HB23, HB30, HB40, HDA05, HDA18, HDA9, HDG3, HEB2, Hop2, HOS1, HOT5, HPA1, HSFA2,
HSL1, HST, HTA10, HY5, IAA14, IMPA-6, iPGAM1, ISA3, KCS12, KEU, KIN1, KT5, KU80, LARP1c, LBD1, LCB2, LCR69, LETM1, LGT5, LIF2, LOX6, LPAT5, LWD2, MAKR3, MAML-4,
MAN6, MAP1B, MAP65-2, MAT3, MBD11, MC7, MCA2, MCD1, MDAR4, MEB1, MEE67, MEF19, MEMB11, MET18, MIR162b, MIR169g, MIR2111b, MIR847, MIR870, MKK5, MRH6, MSRB7, MTO2, MYB117, MYB25,
MYB305, MYB41, MYB74, NAC017, NAC048, NACA3, NADP-ME1, NAF1, NARA5, NBR1, NDB3, NF-YB5, NHX6, NOXY2, NP3, NPSN12, NRT1.1, NRT1.7, NUA, NUDT2, OPT4, ORP2B, OTP86, OVA9, P40,
P5CR, PAD1, PAS1, PBG1, PBP1, PDCB1, PDE340, PEN3, PFI, PGP1, PHB5, PID, PID2, PIFI, PIP2;4, PKS2, PLA2-ALPHA, PMD2, PMM, PMS1, PMZ, PP2-B11, PP2C74, PRF5, PRMT4A,
PRPL35, PSAT1, PSBP-2, PTAC17, PTB1, PTM, PTR1, PUM3, PUP5, PUT1, PXMT1, QQS, QUL1, RA-5, RAN-1, RAN3, RBCS2B, RbcX2, RBP45B, RCAR3, RHD2, RHF1A, RLP33, RLP43, RLP52,
ROS4, RPA32B, RPB5E, RPF1, RPL12-C, RPL4, RPN5B, RPS18C, RRS1, RS31, RUP2, SAB, SAUR9, SCPL19, scpl26, SDH1-2, SDS, SEC5A, SEP1, SESA1, SGP1, SHI, SHS1, SIG2, SIP1A,
SIZ1, SK2, SKD1, SKP1, SMP2, SNRK2.9, SOUL-1, SPL15, SPPL1, SPPL4, SPT, SQN, SQP2, SQS2, SRX, SS2, SSE1, ST4B, ST4C, STV1, STZ, SULA, SUN2, SUVH6, SWAP70,
SWI2, SYN4, SYP41, TAA1, TBL22, TCH2, TET11, TET8, TGA6, Tic20-IV, Tic22-IV, TIC40, TOC120, TOC64-V, TOM5, TOM7-2, TOPP8, TOZ, TPR5, TRM19, TRX5, TSB1, TSO2, TUB4, Tudor1,
UBA1, UBA1A, UBC1, UBC9, UBP7, UBQ5, UGE5, UGT71B8, UGT73B4, UGT73D1, UKL5, UMAMIT20, UPB1, UPI, VCS, VDAC4, VHA-C3, VHA-E3, VRN2, WRKY12, WRKY25, WRKY54, WRKY67, WRKY70, XRN3,
YUC2, ZAP1, ZIP7, ZPR4, ZR3, ZYP1a

Transcription factor gene: AT2G46270
